Pathway: Porphyrin metabolism - Gordonia iterans
KEGG pathway git00860
Organism: Gordonia iterans (Prokaryotes > Bacteria > Actinomycetota > Gordonia)
The steps and any description are KEGG's general ones. This genome's genes are matched to them by orthology.
Class: Metabolism > Metabolism of cofactors and vitamins

Heme biosynthesis, bacteria, glutamyl-tRNA => coproporphyrin III => heme (module M00926, complete in this genome)
1) L-Glutamyl-tRNA(Glu) => (S)-4-Amino-5-oxopentanoate. L-Glutamyl-tRNA(Glu) + NADPH + H+ <=> (S)-4-Amino-5-oxopentanoate + tRNA(Glu) + NADP+ (R04109, EC 1.2.1.70). Catalysed by glutamyl-tRNA reductase: C6V83_17030.
2) (S)-4-Amino-5-oxopentanoate => 5-Aminolevulinate. 5-Aminolevulinate <=> (S)-4-Amino-5-oxopentanoate (R02272, EC 5.4.3.8). Catalysed by glutamate-1-semialdehyde 2,1-aminomutase: hemL (C6V83_16985).
3) 5-Aminolevulinate => Porphobilinogen. 2 5-Aminolevulinate <=> Porphobilinogen + 2 H2O (R00036, EC 4.2.1.24). Catalysed by porphobilinogen synthase: C6V83_17015.
4) Porphobilinogen => Hydroxymethylbilane. 4 Porphobilinogen + H2O <=> Hydroxymethylbilane + 4 Ammonia (R00084, EC 2.5.1.61). Catalysed by hydroxymethylbilane synthase: C6V83_17025.
5) Hydroxymethylbilane => Uroporphyrinogen III. Hydroxymethylbilane <=> Uroporphyrinogen III + H2O (R03165, EC 4.2.1.75). Catalysed by uroporphyrinogen-III synthase: C6V83_08490; uroporphyrinogen III methyltransferase / synthase: C6V83_17020.
6) Uroporphyrinogen III => Coproporphyrinogen III. Uroporphyrinogen III <=> Coproporphyrinogen III + 4 CO2 (R03197, EC 4.1.1.37). Catalysed by uroporphyrinogen decarboxylase: C6V83_09830.
7) Coproporphyrinogen III => Coproporphyrin III. Coproporphyrinogen III + 3 Oxygen <=> Coproporphyrin III + 3 Hydrogen peroxide (R04178, EC 1.3.3.15). Catalysed by protoporphyrinogen/coproporphyrinogen III oxidase: hemG (C6V83_09835).
8) Coproporphyrin III => Fe-coproporphyrin III. Fe-coproporphyrin III + 2 H+ <=> Coproporphyrin III + Fe2+ (R11329, EC 4.99.1.9). Catalysed by protoporphyrin/coproporphyrin ferrochelatase: C6V83_10725.
9) Fe-coproporphyrin III => Heme. Fe-coproporphyrin III + 2 Hydrogen peroxide <=> Heme + 2 CO2 + 4 H2O (R11522, EC 1.3.98.5). Catalysed by hydrogen peroxide-dependent heme synthase: C6V83_09840.

Siroheme biosynthesis, glutamyl-tRNA => siroheme (module M00846, complete in this genome)
1) L-Glutamyl-tRNA(Glu) => (S)-4-Amino-5-oxopentanoate. Reaction R04109 (C6V83_17030), as in step 1 of module M00926.
2) (S)-4-Amino-5-oxopentanoate => 5-Aminolevulinate. Reaction R02272 (hemL), as in step 2 of module M00926.
3) 5-Aminolevulinate => Porphobilinogen. Reaction R00036 (C6V83_17015), as in step 3 of module M00926.
4) Porphobilinogen => Hydroxymethylbilane. Reaction R00084 (C6V83_17025), as in step 4 of module M00926.
5) Hydroxymethylbilane => Uroporphyrinogen III. Reaction R03165 (C6V83_08490, C6V83_17020), as in step 5 of module M00926.
6) Uroporphyrinogen III => Precorrin 2. 2 S-Adenosyl-L-methionine + Uroporphyrinogen III <=> 2 S-Adenosyl-L-homocysteine + Precorrin 2 (R03194, EC 2.1.1.107). Catalysed by uroporphyrin-III C-methyltransferase / precorrin-2 dehydrogenase / sirohydrochlorin ferrochelatase: cobA (C6V83_09205); uroporphyrinogen III methyltransferase / synthase: C6V83_17020.
7) Precorrin 2 => Sirohydrochlorin. Precorrin 2 + NAD+ <=> Sirohydrochlorin + NADH + H+ (R03947, EC 1.3.1.76). Catalysed by uroporphyrin-III C-methyltransferase / precorrin-2 dehydrogenase / sirohydrochlorin ferrochelatase: cobA.
8) Sirohydrochlorin => Siroheme. Siroheme + 2 H+ <=> Fe2+ + Sirohydrochlorin (R02864, EC 4.99.1.4). Catalysed by uroporphyrin-III C-methyltransferase / precorrin-2 dehydrogenase / sirohydrochlorin ferrochelatase: cobA.

Cobalamin biosynthesis, aerobic, uroporphyrinogen III => precorrin 2 => cobyrinate a,c-diamide (module M00925, partly present)
1) Uroporphyrinogen III => Precorrin 2. Reaction R03194 (cobA, C6V83_17020), as in step 6 of module M00846.
2) Precorrin 2 => Precorrin 3A. S-Adenosyl-L-methionine + Precorrin 2 <=> S-Adenosyl-L-homocysteine + Precorrin 3A + H+ (R03948, EC 2.1.1.130). Catalysed by precorrin-2 C20-methyltransferase / precorrin-3B C17-methyltransferase: C6V83_11350.
3) Precorrin 3A => Precorrin 3B. Precorrin 3A + Oxygen + NADH + H+ <=> Precorrin 3B + NAD+ + H2O (R05217, EC 1.14.13.83). Catalysed by precorrin-3B synthase: cobG (C6V83_11340).
4) Precorrin 3B => Precorrin 4. S-Adenosyl-L-methionine + Precorrin 3B <=> S-Adenosyl-L-homocysteine + Precorrin 4 (R05180, EC 2.1.1.131). Catalysed by precorrin-2 C20-methyltransferase / precorrin-3B C17-methyltransferase: C6V83_11350.
5) Precorrin 4 => Precorrin 5. S-Adenosyl-L-methionine + Precorrin 4 <=> S-Adenosyl-L-homocysteine + Precorrin 5 (R05181, EC 2.1.1.133). Catalysed by precorrin-4/cobalt-precorrin-4 C11-methyltransferase: cobM (C6V83_11370).
6) Precorrin 5 => Precorrin 6X. Precorrin 6X + Acetate + S-Adenosyl-L-homocysteine <=> Precorrin 5 + S-Adenosyl-L-methionine + H2O (R05219, EC 2.1.1.152). Catalysed by precorrin-6A synthase: C6V83_04945.
7) Precorrin 6X => Precorrin 6Y. Precorrin 6Y + NADP+ <=> Precorrin 6X + NADPH + H+ (R05150, EC 1.3.1.54). Catalysed by precorrin-6A/cobalt-precorrin-6A reductase: C6V83_11365.
8) Precorrin 6Y => Precorrin 8X. 2 S-Adenosyl-L-methionine + Precorrin 6Y <=> 2 S-Adenosyl-L-homocysteine + Precorrin 8X + CO2 (R05149, EC 2.1.1.132). Catalysed by precorrin-6B C5,15-methyltransferase / cobalt-precorrin-6B C5,C15-methyltransferase: C6V83_11375.
9) Precorrin 8X <=> Hydrogenobyrinate (R05177, EC 5.4.99.61). Catalysed by precorrin-8X/cobalt-precorrin-8 methylmutase: C6V83_11345.
10) Hydrogenobyrinate => Hydrogenobyrinate a,c diamide. Hydrogenobyrinate + 2 L-Glutamine + 2 ATP + 2 H2O <=> Hydrogenobyrinate a,c diamide + 2 Orthophosphate + 2 L-Glutamate + 2 ADP (R05224, EC 6.3.5.9). Catalysed by cobyrinic acid a,c-diamide synthase: C6V83_09180.
11) Hydrogenobyrinate a,c diamide => Cob(II)yrinate a,c diamide. Hydrogenobyrinate a,c diamide + Cobalt ion + ATP + H2O <=> Cob(II)yrinate a,c diamide + Orthophosphate + ADP + H+ (R05227, EC 6.6.1.2). Catalysed by cobaltochelatase CobN: C6V83_11315.

Heme biosynthesis, plants and bacteria, glutamate => heme (module M00121, partly present)
1) L-Glutamate => L-Glutamyl-tRNA(Glu). tRNA(Glu) + L-Glutamate + ATP <=> L-Glutamyl-tRNA(Glu) + Diphosphate + AMP (R05578, EC 6.1.1.17). Catalysed by glutamyl-tRNA synthetase: C6V83_02545, C6V83_14160.
2) L-Glutamyl-tRNA(Glu) => (S)-4-Amino-5-oxopentanoate. Reaction R04109 (C6V83_17030), as in step 1 of module M00926.
3) (S)-4-Amino-5-oxopentanoate => 5-Aminolevulinate. Reaction R02272 (hemL), as in step 2 of module M00926.
4) 5-Aminolevulinate => Porphobilinogen. Reaction R00036 (C6V83_17015), as in step 3 of module M00926.
5) Porphobilinogen => Hydroxymethylbilane. Reaction R00084 (C6V83_17025), as in step 4 of module M00926.
6) Hydroxymethylbilane => Uroporphyrinogen III. Reaction R03165 (C6V83_08490, C6V83_17020), as in step 5 of module M00926.
7) Uroporphyrinogen III => Coproporphyrinogen III. Reaction R03197 (C6V83_09830), as in step 6 of module M00926.
8) Coproporphyrinogen III => Protoporphyrinogen IX. Reaction R03220 or R06895. No gene is listed for this step.
9) Protoporphyrinogen IX => Protoporphyrin. Protoporphyrinogen IX + 3 Oxygen <=> Protoporphyrin + 3 Hydrogen peroxide (R03222, EC 1.3.3.4). Catalysed by protoporphyrinogen/coproporphyrinogen III oxidase: hemG.
10) Protoporphyrin => Heme. Protoporphyrin + Fe2+ <=> Heme + 2 H+ (R00310, EC 4.98.1.1). Catalysed by protoporphyrin/coproporphyrin ferrochelatase: C6V83_10725.

Cobalamin biosynthesis, cobyrinate a,c-diamide => cobalamin (module M00122, partly present)
1) Cob(II)yrinate a,c diamide => Adenosyl cobyrinate a,c diamide. 2 ATP + 2 Cob(II)yrinate a,c diamide + [Reduced NADPH---hemoprotein reductase] <=> 2 Triphosphate + 2 Adenosyl cobyrinate a,c diamide + [Oxidized NADPH---hemoprotein reductase] (R12184, EC 2.5.1.17). Catalysed by cob(I)alamin adenosyltransferase: C6V83_07710; cob(I)alamin adenosyltransferase: cobO (C6V83_09175).
2) Adenosyl cobyrinate a,c diamide => Adenosyl cobyrinate hexaamide. Adenosyl cobyrinate a,c diamide + 4 L-Glutamine + 4 ATP + 4 H2O <=> Adenosyl cobyrinate hexaamide + 4 L-Glutamate + 4 Orthophosphate + 4 ADP (R05225, EC 6.3.5.10). Catalysed by adenosylcobyric acid synthase: C6V83_09135.
3) Adenosyl cobyrinate hexaamide => Adenosyl cobinamide. ATP + Adenosyl cobyrinate hexaamide + (R)-1-Aminopropan-2-ol <=> ADP + Orthophosphate + Adenosyl cobinamide (R07302, EC 6.3.1.10). Catalysed by adenosylcobinamide-phosphate synthase: C6V83_13265.
4) Adenosyl cobinamide => Adenosyl cobinamide phosphate. Reaction R05221 or R06558. No gene is listed for this step.
Alternative to steps 3-4: Adenosyl cobyrinate hexaamide => Adenosyl cobinamide phosphate. Adenosyl cobyrinate hexaamide + D-1-Aminopropan-2-ol O-phosphate + ATP <=> Adenosyl cobinamide phosphate + ADP + Orthophosphate (R06529, EC 6.3.1.10). Catalysed by adenosylcobinamide-phosphate synthase: C6V83_13265.
5) Adenosyl cobinamide phosphate => Adenosine-GDP-cobinamide. Reaction R05222. No gene is listed for this step.
6) New starting compound: Dimethylbenzimidazole => N1-(5-Phospho-alpha-D-ribosyl)-5,6-dimethylbenzimidazole. Nicotinate D-ribonucleotide + Dimethylbenzimidazole <=> Nicotinate + N1-(5-Phospho-alpha-D-ribosyl)-5,6-dimethylbenzimidazole + H+ (R04148, EC 2.4.2.21). Catalysed by nicotinate-nucleotide--dimethylbenzimidazole phosphoribosyltransferase: cobT (C6V83_13010).
7) N1-(5-Phospho-alpha-D-ribosyl)-5,6-dimethylbenzimidazole => alpha-Ribazole. N1-(5-Phospho-alpha-D-ribosyl)-5,6-dimethylbenzimidazole + H2O <=> alpha-Ribazole + Orthophosphate (R04594, EC 3.1.3.73). Catalysed by alpha-ribazole phosphatase: C6V83_13230.
8) Adenosine-GDP-cobinamide + alpha-Ribazole => Cobamide coenzyme. Cobamide coenzyme + GMP <=> Adenosine-GDP-cobinamide + alpha-Ribazole (R05223, EC 2.7.8.26). Catalysed by adenosylcobinamide-GDP ribazoletransferase: C6V83_13015.

Further reactions
Cobalt-sirohydrochlorin => Cobalt-factor III. Cobalt-sirohydrochlorin + S-Adenosyl-L-methionine <=> Cobalt-factor III + S-Adenosyl-L-homocysteine (R05808, EC 2.1.1.151). Catalysed by precorrin-2 C20-methyltransferase / precorrin-3B C17-methyltransferase: C6V83_11350.
Cobalt-precorrin 4 => Cobalt-precorrin 5A. Cobalt-precorrin 4 + S-Adenosyl-L-methionine <=> Cobalt-precorrin 5A + S-Adenosyl-L-homocysteine (R05810, EC 2.1.1.271). Catalysed by precorrin-4/cobalt-precorrin-4 C11-methyltransferase: cobM.
Cobalt-precorrin 6 => Cobalt-dihydro-precorrin 6. Cobalt-precorrin 6 + NADH + H+ <=> Cobalt-dihydro-precorrin 6 + NAD+ (R05812, EC 1.3.1.106). Catalysed by precorrin-6A/cobalt-precorrin-6A reductase: C6V83_11365.
Cobalt-dihydro-precorrin 6 => Cobalt-precorrin 7. Cobalt-dihydro-precorrin 6 + S-Adenosyl-L-methionine <=> Cobalt-precorrin 7 + S-Adenosyl-L-homocysteine + CO2 (R07774, EC 2.1.1.196). Catalysed by precorrin-6B C5,15-methyltransferase / cobalt-precorrin-6B C5,C15-methyltransferase: C6V83_11375.
Cobalt-precorrin 7 => Cobalt-precorrin 8. Cobalt-precorrin 7 + S-Adenosyl-L-methionine <=> Cobalt-precorrin 8 + S-Adenosyl-L-homocysteine (R07775, EC 2.1.1.289). Catalysed by precorrin-6B C5,15-methyltransferase / cobalt-precorrin-6B C5,C15-methyltransferase: C6V83_11375.
Cobalt-precorrin 8 <=> Cobyrinate (R05814, EC 5.4.99.60). Catalysed by precorrin-8X/cobalt-precorrin-8 methylmutase: C6V83_11345.
Cobyrinate => Cob(II)yrinate a,c diamide. Cobyrinate + 2 L-Glutamine + 2 ATP + 2 H2O <=> Cob(II)yrinate a,c diamide + 2 L-Glutamate + 2 ADP + 2 Orthophosphate (R05815, EC 6.3.5.11). Catalysed by cobyrinic acid a,c-diamide synthase: C6V83_09180.
Cob(I)yrinate a,c diamide => Adenosyl cobyrinate a,c diamide. Cob(I)yrinate a,c diamide + ATP <=> Adenosyl cobyrinate a,c diamide + Triphosphate (R05220, EC 2.5.1.17). Catalysed by cob(I)alamin adenosyltransferase: C6V83_07710; cob(I)alamin adenosyltransferase: cobO.
Uroporphyrinogen I => Coproporphyrinogen I. Uroporphyrinogen I <=> Coproporphyrinogen I + 4 CO2 (R04972, EC 4.1.1.37). Catalysed by uroporphyrinogen decarboxylase: C6V83_09830.
Protoporphyrin => Magnesium protoporphyrin. ATP + Protoporphyrin + Magnesium cation + H2O <=> ADP + Orthophosphate + Magnesium protoporphyrin + 2 H+ (R03877, EC 6.6.1.1). Catalysed by magnesium chelatase subunit D: C6V83_09170; magnesium chelatase subunit I: C6V83_05115.
Biliverdin => Bilirubin. Bilirubin + Oxidised coenzyme F420-(gamma-Glu)n <=> Biliverdin + Reduced coenzyme F420-(gamma-Glu)n (R12481, EC 1.3.98.-). Catalysed by F420H(2)-dependent biliverdin reductase: C6V83_11385.
Heme => Heme O. Heme + H2O + trans,trans-Farnesyl diphosphate <=> Heme O + Diphosphate (R07411, EC 2.5.1.141). Catalysed by heme o synthase: C6V83_10500.
Heme => Biliverdin + Fe2+. Heme + 6 Reduced ferredoxin + 3 Oxygen + 6 H+ <=> Biliverdin + Fe2+ + CO + 6 Oxidized ferredoxin + 3 H2O (R11579, EC 1.14.15.20). Catalysed by heme oxygenase (biliverdin-producing, ferredoxin): C6V83_05210.
Cob(I)alamin => Cobamide coenzyme. ATP + Cob(I)alamin <=> Triphosphate + Cobamide coenzyme (R01492, EC 2.5.1.17). Catalysed by cob(I)alamin adenosyltransferase: C6V83_07710; cob(I)alamin adenosyltransferase: cobO.
Cobinamide => Adenosyl cobinamide. ATP + Cobinamide <=> Triphosphate + Adenosyl cobinamide (R07268, EC 2.5.1.17). Catalysed by cob(I)alamin adenosyltransferase: C6V83_07710; cob(I)alamin adenosyltransferase: cobO.

Other genes on the map
C6V83_10525: heme
[EC:6.6.1.1]

Modules complete in this genome
Siroheme biosynthesis, glutamyl-tRNA => siroheme (M00846)
Heme biosynthesis, bacteria, glutamyl-tRNA => coproporphyrin III => heme (M00926)
